# Caffeine metabolism - Corylus avellana (European hazelnut)
KEGG pathway cave00232
Organism: Corylus avellana (European hazelnut) (Eukaryotes > Plants > Eudicots > Birch family)
The steps and any description are KEGG's general ones. This genome's genes are matched to them by orthology.
Class: Metabolism > Biosynthesis of other secondary metabolites

## Reactions
  1-Methylxanthine => 1-Methyluric acid. 1-Methylxanthine + H2O + Oxygen <=> 1-Methyluric acid + Hydrogen peroxide (R07942, EC 1.17.3.2). Catalysed by xanthine dehydrogenase/oxidase: 132164659.
  1,3,7-Trimethyluric acid => 3,6,8-Trimethylallantoin. 1,3,7-Trimethyluric acid + Oxygen + 2 H2O <=> 3,6,8-Trimethylallantoin + CO2 + Hydrogen peroxide (R07981, EC 1.7.3.3). Catalysed by urate oxidase: 132168045.
  1,7-Dimethylxanthine => 1,7-Dimethyluric acid. 1,7-Dimethylxanthine + Oxygen + H2O <=> 1,7-Dimethyluric acid + Hydrogen peroxide (R07977, EC 1.17.3.2). Catalysed by xanthine dehydrogenase/oxidase: 132164659.
  Theobromine => 3,7-Dimethyluric acid. Theobromine + H2O + Oxygen <=> 3,7-Dimethyluric acid + Hydrogen peroxide (R07978, EC 1.17.3.2). Catalysed by xanthine dehydrogenase/oxidase: 132164659.
  7-Methylxanthine => 7-Methyluric acid. 7-Methylxanthine + Oxygen + H2O <=> 7-Methyluric acid + Hydrogen peroxide (R07979, EC 1.17.3.2). Catalysed by xanthine dehydrogenase/oxidase: 132164659.
